Cell wall organisation > Casparian strip formation > lignin polymerization scaffold protein (CASP)
Dioscorea dumetorum, MapMan bin assignment (PLAZA 5.0)

Identifier: 21.10.3
Parent bin: Cell wall organisation > Casparian strip formation

Genes assigned to this bin (2):
- DDU879G0315
- DDU892G0007
